A KEGG organism pathway
Organism: Lactobacillus crispatus (Prokaryotes > Bacteria > Bacilli > Lactobacillus)
Genes are placed on KEGG's reference pathway by orthology. The organism may not use every step.

Reaction sequence 1
1) D-Glucose 1-phosphate => dTDP-glucose. dTTP + D-Glucose 1-phosphate <=> Diphosphate + dTDP-glucose (R02328, EC 2.7.7.24). Catalysed by glucose-1-phosphate thymidylyltransferase: rfbA (LCRIS_01735).
2) dTDP-glucose => dTDP-4-oxo-6-deoxy-D-glucose. dTDP-glucose <=> dTDP-4-oxo-6-deoxy-D-glucose + H2O (R06513, EC 4.2.1.46). Catalysed by dTDP-glucose 4,6-dehydratase: rfbB (LCRIS_01736).
3) dTDP-4-oxo-6-deoxy-D-glucose <=> dTDP-4-dehydro-beta-L-rhamnose (R06514, EC 5.1.3.13). Catalysed by dTDP-4-dehydrorhamnose 3,5-epimerase: rfbC (LCRIS_01734).
4) dTDP-4-dehydro-beta-L-rhamnose => dTDP-L-rhamnose. dTDP-L-rhamnose + NADP+ <=> dTDP-4-dehydro-beta-L-rhamnose + NADPH + H+ (R02777, EC 1.1.1.133). Catalysed by dTDP-4-dehydrorhamnose reductase: rfbD (LCRIS_01733).

Further reactions
* UDP-N-acetyl-alpha-D-glucosamine <=> UDP-N-acetyl-D-mannosamine (R00420, EC 5.1.3.14). Catalysed by UDP-N-acetylglucosamine 2-epimerase (non-hydrolysing): wecB (LCRIS_00624).
* D-Glucose 1-phosphate <=> UDP-glucose. UTP + D-Glucose 1-phosphate <=> Diphosphate + UDP-glucose (R00289, EC 2.7.7.9). Catalysed by UTP--glucose-1-phosphate uridylyltransferase: galU (LCRIS_00629).
* N-Acetyl-alpha-D-glucosamine 1-phosphate => UDP-N-acetyl-alpha-D-glucosamine. UTP + N-Acetyl-alpha-D-glucosamine 1-phosphate <=> Diphosphate + UDP-N-acetyl-alpha-D-glucosamine (R00416, EC 2.7.7.23). Catalysed by bifunctional UDP-N-acetylglucosamine pyrophosphorylase / glucosamine-1-phosphate N-acetyltransferase: glmU (LCRIS_00223).

Compounds on the reference map, across all species
UDP-glucose; UDP-N-acetyl-alpha-D-glucosamine; UDP-alpha-D-galactose; D-Fructose 6-phosphate; GDP-mannose; D-Glucose 1-phosphate; CMP-N-acetylneuraminate; UDP-glucuronate; UDP-N-acetyl-D-galactosamine; N-Acetylneuraminate; D-Mannose 6-phosphate; GDP-L-fucose; CDP-glucose; UDP-D-galacturonate; D-Mannose 1-phosphate; N-Acetyl-D-mannosamine; dTDP-4-dehydro-beta-L-rhamnose; dTDP-glucose; UDP-N-acetyl-D-mannosamine; CDP-4-dehydro-6-deoxy-D-glucose; GDP-4-dehydro-6-deoxy-D-mannose; CDP-abequose; UDP-L-iduronate; GDP-6-deoxy-D-talose; GDP-6-deoxy-D-mannose; dTDP-6-deoxy-beta-L-talose; dTDP-L-rhamnose; CDP-3,6-dideoxy-D-glucose; CDP-3,6-dideoxy-D-mannose; UDP-alpha-D-galactofuranose; dTDP-4-amino-4,6-dideoxy-D-glucose; CDP-4-dehydro-3,6-dideoxy-D-glucose; dTDP-4-amino-4,6-dideoxy-D-galactose; N-Acetyl-alpha-D-glucosamine 1-phosphate; UDP-N-acetyl-2-amino-2-deoxy-D-glucuronate; UDP-2-acetamido-4-dehydro-2,6-dideoxyglucose; UDP-2-acetamido-4-amino-2,4,6-trideoxy-alpha-D-glucose; dTDP-4-acetamido-4,6-dideoxy-D-glucose; UDP-N-acetyl-D-mannosaminouronate; dTDP-D-fucose; dTDP-4-oxo-6-deoxy-D-glucose; dTDP-3-oxo-6-deoxy-D-glucose; dTDP-3-amino-3,6-dideoxy-D-glucose; UDP-N-acetyl-D-galactosaminuronic acid; CDP-4-dehydro-3,6-dideoxy-D-glucose epimer; CDP-ascarylose; UDP-2,3-diacetamido-2,3-dideoxy-alpha-D-glucuronate; UDP-2,3-diacetamido-2,3-dideoxy-alpha-D-mannuronate; UDP-2-acetamido-2,6-dideoxy-beta-L-arabino-hexos-4-ulose; dTDP-3-amino-3,6-dideoxy-alpha-D-galactopyranose; dTDP-3-dehydro-6-deoxy-alpha-D-galactopyranose; UDP-4-amino-4,6-dideoxy-N-acetyl-beta-L-altrosamine; UDP-2,4-bis(acetamido)-2,4,6-trideoxy-beta-L-altropyranose; 2,4-Bis(acetamido)-2,4,6-trideoxy-beta-L-altropyranose; Pseudaminic acid; CMP-pseudaminic acid; dTDP-3-acetamido-3,6-dideoxy-alpha-D-galactopyranose; UDP-2-acetamido-3-amino-2,3-dideoxy-alpha-D-glucuronate; UDP-2-acetamido-2-deoxy-alpha-D-ribo-hex-3-uluronate; dTDP-4-acetamido-4,6-dideoxy-alpha-D-galactose; GDP-4-dehydro-3,6-dideoxy-alpha-D-mannose; GDP-beta-L-colitose; GDP-4-amino-4,6-dideoxy-alpha-D-mannose; GDP-4-acetamido-4,6-dideoxy-alpha-D-mannose; dTDP-alpha-D-fucofuranose; UDP-2-acetamido-2,6-dideoxy-beta-L-talose; UDP-2-acetamido-2,6-dideoxy-beta-L-lyxo-4-hexulose; UDP-N-acetyl-beta-L-fucosamine; UDP-2-acetamido-2-deoxy-alpha-D-galacturonamide; UDP-2,3-dideoxy-2-acetamido-3-acetamidino-alpha-D-mannuronic acid; UDP-2-acetamido-4-(D-alanylamino)-2,4,6-trideoxy-alpha-D-glucopyranose; UDP-2-acetamido-4-(D-alanylamino)-2,4,6-trideoxy-alpha-D-mannopyranose; 2-Acetamido-4-(D-alanylamino)-2,4,6-trideoxy-D-mannopyranose; 5-N-Acetyl-7-N-(D-alanyl)-legionaminic acid; CMP-5-N-acetyl-7-N-(D-alanyl)-legionaminic acid; UDP-2,4-diacetamido-2,4,6-trideoxy-beta-L-idose; UDP-2,4-diacetamido-2,4,6-trideoxy-beta-L-gulose; 2,4-Diacetamido-2,4,6-trideoxy-beta-L-gulose; 5,7-Diacetamido-3,5,7,9-tetradeoxy-L-glycero-D-galacto-non-2-ulosonic acid; CMP-5,7-diacetamido-3,5,7,9-tetradeoxy-L-glycero-D-galacto-non-2-ulosonic acid; dTDP-3-acetamido-3,6-dideoxy-alpha-D-glucose; UDP-2-acetamido-2,6-dideoxy-beta-L-mannose; UDP-2-acetamido-2,6-dideoxy-beta-L-glucose; UDP-2-acetamido-2,6-dideoxy-alpha-D-galactose; UDP-2-acetamido-2,6-dideoxy-alpha-D-glucose; UDP-2,6-dideoxy-2-acetamidino-beta-L-galactose; UDP-4-amino-4,6-dideoxy-N-acetyl-beta-L-idosamine; GDP-N-formyl-alpha-D-perosamine; UDP-2-acetamido-4-amino-2,4,6-trideoxy-D-galactose; UDP-2-acetamido-2-deoxy-L-altruronic acid

This pathway is O-Antigen nucleotide sugar biosynthesis - Lactobacillus crispatus.
KEGG pathway lcr00541
Class: Metabolism > Glycan biosynthesis and metabolism

The O-antigen is a repetitive glycan polymer with a repeat unit of two to six sugar residues, and comprises the outermost and immunogenic domain of the lipopolysaccharide (map00540). Most of the sugar residues are derived from nucleotide sugars and the genes for their biosynthesis seem to be well conserved among Gram-negative bacterial species. They include UDP-sugars synthesized from Glc-1P via UDP-Glc or from GlcNAc-1P via UDP-GlcNAc, GDP-sugars synthesized from Fru-6P via GDP-Man, and dTDP-sugars and CDP-sugars synthesized from Glc-1P via dTDP-Glc and CDP-Glc, respectively. CMP-sugars are also synthesized from UDP-GlcNAc. The O-antigen nucleotide sugar biosynthesis genes often form gene clusters with glycosyltransferase genes and other processing genes such as for translocation and polymerization.

Modules complete in this genome
* dTDP-L-Rha biosynthesis, Glc-1P => dTDP-L-Rha (M00793)

Related pathways
* Amino sugar and nucleotide sugar metabolism
